Tetrahydrofolate biosynthesis in Corynebacterium doosanense CAU 212 = DSM 45436

Class: Cofactor biosynthesis. Proteins placed by automatic annotation (unreviewed entries).

Sub-pathway: 2-amino-4-hydroxy-6-hydroxymethyl-7,8-dihydropteridine diphosphate from 7,8-dihydroneopterin triphosphate
Step 3 of 4: dihydroneopterin aldolase (EC 4.1.2.25); 7,8-dihydroneopterin oxygenase (EC 1.13.11.81). Genes: CDOO_11710 (A0A097IIA7)
  7,8-dihydroneopterin = 6-hydroxymethyl-7,8-dihydropterin + glycolaldehyde [RHEA:10540]
  7,8-dihydroneopterin + O2 = 7,8-dihydroxanthopterin + glycolaldehyde + formate + H(+) [RHEA:45332]
Step 4 of 4: 2-amino-4-hydroxy-6-hydroxymethyldihydropteridine diphosphokinase (EC 2.7.6.3). Genes: CDOO_11705 (A0A097II89)
  6-hydroxymethyl-7,8-dihydropterin + ATP = (7,8-dihydropterin-6-yl)methyl diphosphate + AMP + H(+) [RHEA:11412]

Sub-pathway: 7,8-dihydrofolate from 2-amino-4-hydroxy-6-hydroxymethyl-7,8-dihydropteridine diphosphate and 4-aminobenzoate
Step 1 of 2: dihydropteroate synthase (EC 2.5.1.15). Genes: CDOO_11715 (A0A097II92)
  (7,8-dihydropterin-6-yl)methyl diphosphate + 4-aminobenzoate = 7,8-dihydropteroate + diphosphate [RHEA:19949]

Not placed at a step:
Other members. Genes: CDOO_04145 (A0A097IEG5), CDOO_05595 (A0A097IF86)
